Organism: Trochodendron aralioides
Source: MapMan bin assignment (PLAZA 5.0)

Genes assigned to this bin (2):
- TAR362G0936
- TAR633G2475

MapMan bin: Phytohormone action > strigolactone > biosynthesis > oxidoreductase (LBO)
Identifier: 11.9.1.5
Parent bin: Phytohormone action > strigolactone > biosynthesis
